# Vesicle trafficking > retrograde trafficking > vesicle tethering > COG tethering complex > component COG2

Organism: Beta vulgaris subsp. vulgaris
Source: MapMan bin assignment (MapMan store resource 534)

Genes assigned to this bin (1):
- bv5_110470_orjt

Identifier: 22.2.3.1.2
Parent bin: Vesicle trafficking > retrograde trafficking > vesicle tethering > COG tethering complex
